Pyrimidine metabolism - Phaeobacter bryozoorum
KEGG pathway pbrz00240
Organism: Phaeobacter bryozoorum (Prokaryotes > Bacteria > Alphaproteobacteria > Phaeobacter)
Derived from the reference map by orthology, which does not show that the pathway is active here.
Only part of this genome's gene assignments is listed here.
Class: Metabolism > Nucleotide metabolism

Pyrimidine ribonucleotide biosynthesis, UMP => UDP/UTP,CDP/CTP (module M00052, partly present)
1. UMP <=> UDP. ATP + UMP <=> ADP + UDP (R00158, EC 2.7.4.22). Catalysed by uridylate kinase: pyrH (ACEQPH_11335).
2. UDP <=> UTP. ATP + UDP <=> ADP + UTP (R00156, EC 2.7.4.6). Catalysed by nucleoside-diphosphate kinase: ndk (ACEQPH_08880).
3. UTP => CTP. Reaction R00571 or R00573.
4. CTP <=> CDP. ATP + CDP <=> ADP + CTP (R00570, EC 2.7.4.6). Catalysed by nucleoside-diphosphate kinase: ndk.

Further reactions
Uracil <=> 5,6-Dihydrouracil. 5,6-Dihydrouracil + NAD+ <=> Uracil + NADH + H+ (R00977, EC 1.3.1.1). Catalysed by dihydropyrimidine dehydrogenase (NAD+) subunit PreA: preA (ACEQPH_11900).
5,6-Dihydrouracil <=> 3-Ureidopropionate. 5,6-Dihydrouracil + H2O <=> 3-Ureidopropionate (R02269, EC 3.5.2.2). Catalysed by dihydropyrimidinase: hydA (ACEQPH_11885).
Thymine <=> (R)-5,6-Dihydrothymine. (R)-5,6-Dihydrothymine + NAD+ <=> Thymine + NADH + H+ (R11026, EC 1.3.1.1). Catalysed by dihydropyrimidine dehydrogenase (NAD+) subunit PreA: preA.
(R)-5,6-Dihydrothymine <=> (R)-3-Ureidoisobutyrate. (R)-5,6-Dihydrothymine + H2O <=> (R)-3-Ureidoisobutyrate (R03055, EC 3.5.2.2). Catalysed by dihydropyrimidinase: hydA.
L-Glutamine => Carbamoyl phosphate. 2 ATP + L-Glutamine + HCO3- + H2O <=> 2 ADP + Orthophosphate + L-Glutamate + Carbamoyl phosphate (R00575, EC 6.3.5.5). Catalysed by carbamoyl-phosphate synthase large subunit: carB (ACEQPH_07015); carbamoyl-phosphate synthase small subunit: carA (ACEQPH_15120).
N-Carbamoyl-L-aspartate <=> (S)-Dihydroorotate. (S)-Dihydroorotate + H2O <=> N-Carbamoyl-L-aspartate (R01993, EC 3.5.2.3). Catalysed by dihydroorotase: pyrC (ACEQPH_16970).
dUDP <=> dUTP. ATP + dUDP <=> ADP + dUTP (R02331, EC 2.7.4.6). Catalysed by nucleoside-diphosphate kinase: ndk.
dTMP => dTDP. ATP + dTMP <=> ADP + dTDP (R02094, EC 2.7.4.9). Catalysed by dTMP kinase: tmk (ACEQPH_14345).
dTDP <=> dTTP. ATP + dTDP <=> ADP + dTTP (R02093, EC 2.7.4.6). Catalysed by nucleoside-diphosphate kinase: ndk.
Uracil => UMP. UMP + Diphosphate <=> Uracil + 5-Phospho-alpha-D-ribose 1-diphosphate (R00966, EC 2.4.2.9). Catalysed by uracil phosphoribosyltransferase: upp (ACEQPH_12335).
dUMP => dUDP. ATP + dUMP <=> ADP + dUDP (R02098, EC 2.7.4.9). Catalysed by dTMP kinase: tmk.
dTTP => dTMP. dTTP + H2O <=> dTMP + Diphosphate (R11323, EC 3.6.1.9). Catalysed by nucleoside triphosphate diphosphatase: mazG (ACEQPH_08780).
UTP => UMP. UTP + H2O <=> UMP + Diphosphate (R00662, EC 3.6.1.9). Catalysed by nucleoside triphosphate diphosphatase: mazG.
CTP => CMP. CTP + H2O <=> CMP + Diphosphate (R00515, EC 3.6.1.9). Catalysed by nucleoside triphosphate diphosphatase: mazG.
dCDP <=> dCTP. ATP + dCDP <=> ADP + dCTP (R02326, EC 2.7.4.6). Catalysed by nucleoside-diphosphate kinase: ndk.
2'-Deoxy-5-hydroxymethylcytidine-5'-diphosphate => 2'-Deoxy-5-hydroxymethylcytidine-5'-triphosphate. 2'-Deoxy-5-hydroxymethylcytidine-5'-diphosphate + ATP <=> 2'-Deoxy-5-hydroxymethylcytidine-5'-triphosphate + ADP (R00139, EC 2.7.4.6). Catalysed by nucleoside-diphosphate kinase: ndk.
